D-erythroascorbate biosynthesis in Mycosarcoma maydis

Class: Cofactor biosynthesis. Proteins placed by automatic annotation (unreviewed entries).

Other members. Genes: UMAG_10013 (A0A0D1E6T7)
